Prostaglandin biosynthesis in Coilia nasus

Class: Lipid metabolism. Proteins placed by automatic annotation (unreviewed entries).

Member: prostaglandin-E synthase (EC 5.3.99.3). Genes: A0A2H4YI38
  prostaglandin H2 = prostaglandin E2 [RHEA:12893]
  prostaglandin H2 = (12S)-hydroxy-(5Z,8E,10E)-heptadecatrienoate + malonaldehyde [RHEA:48644]
